CDP-diacylglycerol biosynthesis in Lentzea albida

Class: Phospholipid metabolism. Proteins placed by automatic annotation (unreviewed entries).

Sub-pathway: CDP-diacylglycerol from sn-glycerol 3-phosphate
Step 3 of 3: phosphatidate cytidylyltransferase (EC 2.7.7.41). Genes: SAMN04488000_106371 (A0A1H9M145)
  a 1,2-diacyl-sn-glycero-3-phosphate + CTP + H(+) = a CDP-1,2-diacyl-sn-glycerol + diphosphate [RHEA:16229]
